Organism: Reinekea forsetii. Proteins placed by automatic annotation (unreviewed entries).

Sub-pathway: pyridoxine 5'-phosphate from D-erythrose 4-phosphate
Step 2 of 5: 4-phosphoerythronate dehydrogenase (EC 1.1.1.290). Genes: pdxB (REIFOR_01058, A0A2K8KQT6)
  4-phospho-D-erythronate + NAD(+) = (R)-3-hydroxy-2-oxo-4-phosphooxybutanoate + NADH + H(+) [RHEA:18829]
Step 4 of 5: 4-hydroxythreonine-4-phosphate dehydrogenase (EC 1.1.1.262). Genes: pdxA (REIFOR_00449, A0A2K8KP13)
  4-(phosphooxy)-L-threonine + NAD(+) = 3-amino-2-oxopropyl phosphate + CO2 + NADH [RHEA:32275]
Step 5 of 5: pyridoxine 5'-phosphate synthase (EC 2.6.99.2). Genes: pdxJ (REIFOR_03324, A0A2K8KUM5)
  3-amino-2-oxopropyl phosphate + 1-deoxy-D-xylulose 5-phosphate = pyridoxine 5'-phosphate + phosphate + 2 H2O + H(+) [RHEA:15265]

Pathway: pyridoxine 5'-phosphate biosynthesis (cofactor biosynthesis) in Reinekea forsetii.
